Lipoprotein biosynthesis (signal peptide cleavage) in Pseudoscardovia radai

Class: Protein modification. Proteins placed by automatic annotation (unreviewed entries).

Other members. Genes: lspA (PSRA_0883, A0A261EY80)
